Organism: Aneurinibacillus soli. Proteins placed by automatic annotation (unreviewed entries).

Sub-pathway: sn-glycerol 3-phosphate from glycerol
Step 1 of 1: glycerol kinase (EC 2.7.1.30). Genes: glpK (CB4_00940, A0A0U4NCV7)
  glycerol + ATP = sn-glycerol 3-phosphate + ADP + H(+) [RHEA:21644]

Sub-pathway: glycerone phosphate from sn-glycerol 3-phosphate (anaerobic route)
Step 1 of 1: glycerol-3-phosphate dehydrogenase (EC 1.1.5.3). Genes: glpD (CB4_00942, A0A0U5B512)
  a quinone + sn-glycerol 3-phosphate = dihydroxyacetone phosphate + a quinol [RHEA:18977]

Pathway: glycerol degradation via glycerol kinase pathway (polyol metabolism) in Aneurinibacillus soli.
